Pantothenate and CoA biosynthesis - Pedobacter endophyticus
KEGG pathway pex00770
Organism: Pedobacter endophyticus (Prokaryotes > Bacteria > Bacteroidota > Pedobacter)
Derived from the reference map by orthology, which does not show that the pathway is active here.
Class: Metabolism > Metabolism of cofactors and vitamins

Coenzyme A biosynthesis, pantothenate => CoA (module M00120, complete in this genome)
1. Pantothenate => D-4'-Phosphopantothenate. ATP + Pantothenate <=> ADP + D-4'-Phosphopantothenate (R03018, EC 2.7.1.33). Catalysed by type III pantothenate kinase: IZT61_11865.
2. D-4'-Phosphopantothenate => (R)-4'-Phosphopantothenoyl-L-cysteine. CTP + D-4'-Phosphopantothenate + L-Cysteine <=> CMP + Diphosphate + (R)-4'-Phosphopantothenoyl-L-cysteine (R04231, EC 6.3.2.5). Catalysed by phosphopantothenoylcysteine decarboxylase / phosphopantothenate---cysteine ligase: coaBC (IZT61_19970).
3. (R)-4'-Phosphopantothenoyl-L-cysteine => Pantetheine 4'-phosphate. (R)-4'-Phosphopantothenoyl-L-cysteine <=> Pantetheine 4'-phosphate + CO2 (R03269, EC 4.1.1.36). Catalysed by phosphopantothenoylcysteine decarboxylase / phosphopantothenate---cysteine ligase: coaBC.
4. Pantetheine 4'-phosphate <=> Dephospho-CoA. ATP + Pantetheine 4'-phosphate <=> Diphosphate + Dephospho-CoA (R03035, EC 2.7.7.3). Catalysed by pantetheine-phosphate adenylyltransferase: coaD (IZT61_06040).
5. Dephospho-CoA => CoA. ATP + Dephospho-CoA <=> ADP + CoA (R00130, EC 2.7.1.24). Catalysed by dephospho-CoA kinase: IZT61_20980.

Pantothenate biosynthesis, valine/L-aspartate => pantothenate (module M00119, partly present)
1. L-Valine <=> 3-Methyl-2-oxobutanoic acid. L-Valine + 2-Oxoglutarate <=> 3-Methyl-2-oxobutanoic acid + L-Glutamate (R01214, EC 2.6.1.42). Catalysed by branched-chain amino acid aminotransferase: IZT61_14570, IZT61_21830, ilvE (IZT61_07955).
2. 3-Methyl-2-oxobutanoic acid => 2-Dehydropantoate. 5,10-Methylenetetrahydrofolate + 3-Methyl-2-oxobutanoic acid + H2O <=> Tetrahydrofolate + 2-Dehydropantoate (R01226, EC 2.1.2.11). Catalysed by 3-methyl-2-oxobutanoate hydroxymethyltransferase: panB (IZT61_07250).
3. 2-Dehydropantoate <=> (R)-Pantoate. Reaction R02472. No gene is listed for this step.
4. New starting compound: L-Aspartate => beta-Alanine. L-Aspartate <=> beta-Alanine + CO2 (R00489, EC 4.1.1.11). Catalysed by aspartate 1-decarboxylase: IZT61_11575.
5. (R)-Pantoate + beta-Alanine => Pantothenate. ATP + (R)-Pantoate + beta-Alanine <=> AMP + Diphosphate + Pantothenate (R02473, EC 6.3.2.1). Catalysed by pantoate--beta-alanine ligase: IZT61_11580.

Further reactions
* CoA + Apo-[acyl-carrier protein] => Acyl-carrier protein + Adenosine 3',5'-bisphosphate. CoA + Apo-[acyl-carrier protein] <=> Adenosine 3',5'-bisphosphate + Acyl-carrier protein (R01625, EC 2.7.8.-). Catalysed by 4'-phosphopantetheinyl transferase: IZT61_14500.
* Pyruvate => (S)-2-Acetolactate. (S)-2-Acetolactate + CO2 <=> 2 Pyruvate (R00226, EC 2.2.1.6). Catalysed by acetolactate synthase I/II/III large subunit: ilvB (IZT61_07970); acetolactate synthase I/III small subunit: ilvN (IZT61_07975).
* (S)-2-Acetolactate => (R)-2,3-Dihydroxy-3-methylbutanoate. (R)-2,3-Dihydroxy-3-methylbutanoate + NADP+ <=> (S)-2-Acetolactate + NADPH + H+ (R04439, EC 1.1.1.86). Catalysed by ketol-acid reductoisomerase: ilvC (IZT61_07985).
* (R)-2,3-Dihydroxy-3-methylbutanoate => 3-Methyl-2-oxobutanoic acid. (R)-2,3-Dihydroxy-3-methylbutanoate <=> 3-Methyl-2-oxobutanoic acid + H2O (R04441, EC 4.2.1.9). Catalysed by dihydroxy-acid dehydratase: ilvD (IZT61_07960).
* Pantetheine => Pantetheine 4'-phosphate. ATP + Pantetheine <=> ADP + Pantetheine 4'-phosphate (R02971, EC 2.7.1.33). Catalysed by type III pantothenate kinase: IZT61_11865.
* N-((R)-Pantothenoyl)-L-cysteine => (R)-4'-Phosphopantothenoyl-L-cysteine. ATP + N-((R)-Pantothenoyl)-L-cysteine <=> ADP + (R)-4'-Phosphopantothenoyl-L-cysteine (R04391, EC 2.7.1.33). Catalysed by type III pantothenate kinase: IZT61_11865.

Modules complete in this genome
* Valine/isoleucine biosynthesis, pyruvate => valine / 2-oxobutanoate => isoleucine (M00019)
* Coenzyme A biosynthesis, pantothenate => CoA (M00120)
